Organism: Mus musculus (translated from human by orthology)

Regulation collected from pathway and interaction resources:
Phosphorylation at Thr349 by Cdk2 [PhosphoSite]; Cdk5 [PhosphoSite]

Target: Bin1
Identifier: O08539
Protein name: Myc box-dependent-interacting protein 1